Tryptophan metabolism - Anopheles coluzzii
KEGG pathway acoz00380
Organism: Anopheles coluzzii (Eukaryotes > Animals > Insects > Diptera)
The steps and any description are KEGG's general ones. This genome's genes are matched to them by orthology.
Class: Metabolism > Amino acid metabolism

Melatonin biosynthesis, animals, tryptophan => serotonin => melatonin (module M00037, partly present)
1. L-Tryptophan => 5-Hydroxy-L-tryptophan. Tetrahydrobiopterin + L-Tryptophan + Oxygen <=> 5-Hydroxy-L-tryptophan + Dihydrobiopterin + H2O (R01814, EC 1.14.16.4). Catalysed by tryptophan 5-monooxygenase: Trhn (120952581).
2. 5-Hydroxy-L-tryptophan => Serotonin. 5-Hydroxy-L-tryptophan <=> Serotonin + CO2 (R02701, EC 4.1.1.28). Catalysed by aromatic-L-amino-acid/L-tryptophan decarboxylase: 120957195.
3. Serotonin => N-Acetylserotonin. Acetyl-CoA + Serotonin <=> CoA + N-Acetylserotonin (R02911, EC 2.3.1.87). Catalysed by arylalkylamine N-acetyltransferase: 120955644.
4. N-Acetylserotonin => Melatonin. Reaction R03130. No gene is listed for this step.

Further reactions
* L-Tryptophan => L-Formylkynurenine. L-Tryptophan + Oxygen <=> L-Formylkynurenine (R00678, EC 1.13.11.11). Catalysed by tryptophan 2,3-dioxygenase: vermilion (120948234).
* L-Formylkynurenine => L-Kynurenine. L-Formylkynurenine + H2O <=> Formate + L-Kynurenine (R01959, EC 3.5.1.9). Catalysed by arylformamidase: 120956615.
* L-Kynurenine => 3-Hydroxy-L-kynurenine. L-Kynurenine + Oxygen + NADPH + H+ <=> 3-Hydroxy-L-kynurenine + NADP+ + H2O (R01960, EC 1.14.13.9). Catalysed by kynurenine 3-monooxygenase: cn (120947932).
* L-Tryptophan => Tryptamine. L-Tryptophan <=> Tryptamine + CO2 (R00685, EC 4.1.1.105, 4.1.1.28). Catalysed by aromatic-L-amino-acid/L-tryptophan decarboxylase: 120957195.
* 3-Hydroxyanthranilate => Cinnavalininate. 2 3-Hydroxyanthranilate + 4 Oxygen <=> Cinnavalininate + 2 Superoxide + 2 Hydrogen peroxide + 2 H+ (R02670, EC 1.11.1.6). Catalysed by catalase: 120961486.
* Indole-3-acetaldehyde => Indole-3-acetate. Indole-3-acetaldehyde + NAD+ + H2O <=> Indole-3-acetate + NADH + H+ (R02678, EC 1.2.1.3). Catalysed by aldehyde dehydrogenase (NAD+): Aldh (120948220), 120955602, 120950343; aldehyde dehydrogenase family 7 member A1: Aldh7A1 (120959177).
* Formylanthranilate => Anthranilate. Formylanthranilate + H2O <=> Formate + Anthranilate (R00988, EC 3.5.1.9). Catalysed by arylformamidase: 120956615.
* L-Kynurenine => 4-(2-Aminophenyl)-2,4-dioxobutanoate. L-Kynurenine + 2-Oxoglutarate <=> 4-(2-Aminophenyl)-2,4-dioxobutanoate + L-Glutamate (R01956, EC 2.6.1.7). Catalysed by kynurenine---oxoglutarate transaminase / cysteine-S-conjugate beta-lyase / glutamine---phenylpyruvate transaminase: Kyat (120954623).
* 3-Hydroxy-L-kynurenine => 4-(2-Amino-3-hydroxyphenyl)-2,4-dioxobutanoate. 3-Hydroxy-L-kynurenine + 2-Oxoglutarate <=> 4-(2-Amino-3-hydroxyphenyl)-2,4-dioxobutanoate + L-Glutamate (R04171, EC 2.6.1.7). Catalysed by kynurenine---oxoglutarate transaminase / cysteine-S-conjugate beta-lyase / glutamine---phenylpyruvate transaminase: Kyat.
* 3-Hydroxykynurenamine => 4,8-Dihydroxyquinoline. 3-Hydroxykynurenamine + Oxygen <=> 4,8-Dihydroxyquinoline + Ammonia + Hydrogen peroxide (R04907, EC 1.4.3.4). Catalysed by monoamine oxidase: shps (120958545).
* 2-Oxoadipate => Glutaryl-CoA. 2-Oxoadipate + CoA + NAD+ <=> Glutaryl-CoA + CO2 + NADH + H+ (R01933, EC 1.2.1.-). Catalysed by dihydrolipoyl dehydrogenase: 120955778; 2-oxoglutarate dehydrogenase E2 component (dihydrolipoamide succinyltransferase): 120948261; 2-oxoadipate dehydrogenase E1 component: 120949321.
* Glutaryl-CoA => Crotonoyl-CoA. Glutaryl-CoA + Electron-transferring flavoprotein <=> Crotonoyl-CoA + Reduced electron-transferring flavoprotein + CO2 (R02488, EC 1.3.8.6). Catalysed by glutaryl-CoA dehydrogenase: 120956424.
* Crotonoyl-CoA => (S)-3-Hydroxybutanoyl-CoA. (S)-3-Hydroxybutanoyl-CoA <=> Crotonoyl-CoA + H2O (R03026, EC 4.2.1.17). Catalysed by enoyl-CoA hydratase: Echs1 (120957174); enoyl-CoA hydratase / long-chain 3-hydroxyacyl-CoA dehydrogenase: Mtpalpha (120955422).
* (S)-3-Hydroxybutanoyl-CoA => Acetoacetyl-CoA. (S)-3-Hydroxybutanoyl-CoA + NAD+ <=> Acetoacetyl-CoA + NADH + H+ (R01975, EC 1.1.1.35). Catalysed by 3-hydroxyacyl-CoA dehydrogenase: 120959440, 120959441.
* Acetoacetyl-CoA => Acetyl-CoA. 2 Acetyl-CoA <=> CoA + Acetoacetyl-CoA (R00238, EC 2.3.1.9). Catalysed by acetyl-CoA C-acetyltransferase: Acat1 (120954637), Acat2 (120949583).
* 5-Hydroxy-N-formylkynurenine => 5-Hydroxykynurenine. 5-Hydroxy-N-formylkynurenine + H2O <=> 5-Hydroxykynurenine + Formate (R04911, EC 3.5.1.9). Catalysed by arylformamidase: 120956615.
* 5-Hydroxykynurenine => 5-Hydroxykynurenamine. 5-Hydroxykynurenamine + CO2 <=> 5-Hydroxykynurenine (R04909, EC 4.1.1.28). Catalysed by aromatic-L-amino-acid/L-tryptophan decarboxylase: 120957195.
* 5-Hydroxykynurenamine => 4,6-Dihydroxyquinoline. 5-Hydroxykynurenamine + H2O + Oxygen <=> 4,6-Dihydroxyquinoline + Ammonia + Hydrogen peroxide + H2O (R04908, EC 1.4.3.4). Catalysed by monoamine oxidase: shps.
* Serotonin => 5-Hydroxyindoleacetaldehyde. Serotonin + H2O + Oxygen <=> 5-Hydroxyindoleacetaldehyde + Ammonia + Hydrogen peroxide (R02908, EC 1.4.3.4). Catalysed by monoamine oxidase: shps.
* 5-Hydroxyindoleacetaldehyde => 5-Hydroxyindoleacetate. 5-Hydroxyindoleacetaldehyde + NAD+ + H2O <=> 5-Hydroxyindoleacetate + H+ + NADH (R04903, EC 1.2.1.3). Catalysed by aldehyde dehydrogenase (NAD+): Aldh, 120955602, 120950343; aldehyde dehydrogenase family 7 member A1: Aldh7A1.
* Tryptamine => Indole-3-acetaldehyde. Tryptamine + H2O + Oxygen <=> Indole-3-acetaldehyde + Ammonia + Hydrogen peroxide (R02173, EC 1.4.3.4). Catalysed by monoamine oxidase: shps.

Compounds on the reference map, across all species
Acetyl-CoA; L-Tryptophan; Anthranilate; 2-Oxoadipate; L-Kynurenine; Indolepyruvate; Acetoacetyl-CoA; Tryptamine; Indole; Glutaryl-CoA; 3-Hydroxyanthranilate; Indole-3-acetaldehyde; 5-Hydroxy-L-tryptophan; Serotonin; Crotonoyl-CoA; Indole-3-acetate; Indole-3-ethanol; N-Acetylserotonin; 7,8-Dihydroxykynurenate; (S)-3-Hydroxybutanoyl-CoA; 7,8-Dihydro-7,8-dihydroxykynurenate; 4-(2-Aminophenyl)-2,4-dioxobutanoate; Melatonin; 4-Hydroxy-2-quinolinecarboxylic acid; 2-Aminophenol; 2-Aminophenoxazin-3-one; N-Acetylisatin; 2-Aminomuconate; N-Acetylindoxyl; Xanthurenic acid; (Indol-3-yl)acetamide; L-Formylkynurenine; 2,3-Dihydroxyindole; Indole-3-acetaldehyde oxime; 3-Indoleacetonitrile; 3-Hydroxy-L-kynurenine; (Indol-3-yl)glycolaldehyde; gamma-Oxalocrotonate; 2-Formylaminobenzaldehyde; Quinolinate; 2-Aminomuconate semialdehyde; 2-Amino-3-carboxymuconate semialdehyde; 5-Hydroxyindoleacetaldehyde; 5-Hydroxyindoleacetate; 3-Hydroxykynurenamine; 4,8-Dihydroxyquinoline; 5-Hydroxykynurenamine; 4,6-Dihydroxyquinoline; Cinnavalininate; 5-(3'-Carboxy-3'-oxopropenyl)-4,6-dihydroxypicolinate; Formyl-N-acetyl-5-methoxykynurenamine; 6-Hydroxymelatonin; 3-Methylindolepyruvate; 4-(2-Amino-3-hydroxyphenyl)-2,4-dioxobutanoate; 5-Hydroxyindolepyruvate; Formyl-5-hydroxykynurenamine; 5-Hydroxy-N-formylkynurenine; 5-Hydroxykynurenine; 4-(2-Amino-5-hydroxyphenyl)-2,4-dioxobutanoate; Formylanthranilate; 5-(2'-Formylethyl)-4,6-dihydroxypicolinate; 5-(2'-Carboxyethyl)-4,6-dihydroxypicolinate; 5-(3'-Carboxy-3'-oxopropyl)-4,6-dihydroxypicolinate; Indoxyl; 5-Methoxytryptamine; 5-Methoxyindoleacetate; 6-Hydroxykynurenate; 8-Methoxykynurenate; 3-Methoxyanthranilate; 5-Hydroxyindoleacetylglycine; 3-Methyldioxyindole; 2-Formaminobenzoylacetate; Glucobrassicin; N-Methylserotonin; N-Methyltryptamine; Skatole; Picolinic acid; Indolylmethylthiohydroximate; Indolylmethyl-desulfoglucosinolate; S-(Indolylmethylthiohydroximoyl)-L-cysteine; N-Hydroxyl-tryptamine; (R)-(Indol-3-yl)lactate; 2-Oxoindole-3-acetate

Related pathways
* Glycolysis / Gluconeogenesis; Phenylalanine, tyrosine and tryptophan biosynthesis; Nicotinate and nicotinamide metabolism
